Poly-(R)-3-hydroxybutanoate biosynthesis in Halorientalis pallida

Class: Biopolymer metabolism. Proteins placed by automatic annotation (unreviewed entries).

Other members. Genes: EAF64_07095 (A0A498KXF9), phaC (EAF64_07100, A0A498KXH4)
